XAF1: predicted functional interactions
Reactome functional interaction network. Organism: Homo sapiens.

XAF1 has a predicted functional interaction (classifier score) with BIRC7 (0.89).